Hopanoid biosynthesis in Granulicella aggregans

Class: Secondary metabolite biosynthesis. Proteins placed by automatic annotation (unreviewed entries).

Other members. Genes: HDF16_002364 (A0A7W7ZDB3)
